Xanthomonas sacchari HR3-46

Carbohydrate-active enzymes of this genome, by CAZy family (locus or protein name [GenBank protein]).
Taxonomy ID: 56458
Lineage: cellular organisms; Bacteria; Pseudomonadati; Pseudomonadota; Gammaproteobacteria; Lysobacterales; Lysobacteraceae; Xanthomonas
Glycoside Hydrolases (GH) in 79 proteins; GlycosylTransferases (GT) in 41 proteins; Polysaccharide Lyases (PL) in 2 proteins; Carbohydrate Esterases (CE) in 6 proteins; Carbohydrate-Binding Modules (CBM) in 16 proteins

GH2
  NG825_15055 [UYK75803.1]
  NG825_06625 [UYK77975.1]
GH3
  NG825_02660 [UYK78632.1]
  NG825_08710 [UYK78336.1]
  NG825_14945 (NagZ) [UYK75786.1]
  NG825_02685 [UYK77293.1]
  NG825_02580 [UYK77279.1]
  NG825_06620 [UYK77974.1]
GH4
  NG825_06595 [UYK77971.1]
GH5
  NG825_02015 [UYK78626.1]
  NG825_00835 [UYK76983.1]
  NG825_00830 [UYK76982.1]
  NG825_00840 [UYK76984.1]
  NG825_19555 [UYK76579.1]
GH5+CBM2
  NG825_18900 [UYK76467.1]
  NG825_18895 [UYK76466.1]
GH12
  NG825_04535 [UYK77613.1]
GH13
  NG825_08345 [UYK78703.1]
  NG825_03850 (TreY) [UYK78640.1]
  NG825_17460 [UYK78794.1]
  NG825_03565 (TreS) [UYK77447.1]
  NG825_04610 [UYK77628.1]
  NG825_08320 [UYK78262.1]
GH15
  NG825_20120 [UYK76679.1]
GH18
  NG825_06635 [UYK78676.1]
  NG825_06840 [UYK78684.1]
GH19
  NG825_18980 [UYK76481.1]
GH20+CBM6
  NG825_06630 [UYK77976.1]
GH23
  NG825_08100 [UYK78221.1]
  NG825_04365 [UYK77587.1]
GH23+CBM50
  NG825_16155 [UYK75995.1]
  NG825_14215 [UYK75656.1]
GH28
  NG825_04130 [UYK77546.1]
GH29
  NG825_06490 (fragment) [UYK78838.1]
  NG825_06640 [UYK77977.1]
  NG825_15060 [UYK75804.1]
GH30
  NG825_19020 [UYK76488.1]
GH31
  NG825_11665 [UYK75225.1]
GH31+CBM32+CBM51
  NG825_03250 [UYK77392.1]
GH33
  NG825_06485 [UYK77952.1]
GH35
  NG825_11670 [UYK75226.1]
  NG825_06580 [UYK77968.1]
  NG825_06610 [UYK77973.1]
GH37
  NG825_18920 (TreA) [UYK76471.1]
GH42
  NG825_19015 [UYK76487.1]
GH43
  NG825_02695 [UYK78633.1]
  NG825_00955 [UYK77004.1]
  NG825_13795 [UYK75585.1]
GH51
  NG825_15150 [UYK75820.1]
GH53
  NG825_04210 [UYK77559.1]
GH67
  NG825_02670 [UYK77291.1]
GH73
  NG825_09625 (FlgJ) [UYK78494.1]
GH77
  NG825_03855 [UYK77497.1]
GH92
  NG825_03645 [UYK77462.1]
  NG825_03635 [UYK77460.1]
  NG825_06585 [UYK77969.1]
  NG825_03555 [UYK77446.1]
GH97
  NG825_08330 [UYK78264.1]
GH103
  NG825_04155 (MltB) [UYK77550.1]
  NG825_00755 [UYK76974.1]
GH108
  NG825_10980 [UYK75104.1]
  NG825_14820 [UYK75763.1]
GH109
  NG825_03260 [UYK77393.1]
GH113
  NG825_17760 [UYK78800.1]
GH121
  NG825_13800 (fragment) [UYK78761.1]
GH125
  NG825_06590 [UYK77970.1]
GH127
  NG825_13370 [UYK75509.1]
GH144
  NG825_12650 [UYK78748.1]
GH146
  NG825_13785 [UYK75584.1]
GH186
  NG825_20905 [UYK76817.1]
GHnc
  NG825_02730 [UYK77299.1]
  NG825_15960 (MltG) [UYK75959.1]
  NG825_04160 [UYK77551.1]
GHnc+GH13
  NG825_03560 [UYK78638.1]
GT2
  NG825_09940 [UYK78549.1]
  NG825_03895 (MdoH) [UYK77505.1]
  NG825_06385 [UYK77935.1]
  NG825_17780 [UYK76264.1]
  NG825_20165 [UYK76685.1]
  NG825_20425 [UYK76731.1]
  NG825_18105 [UYK76319.1]
  NG825_03495 [UYK77436.1]
  NG825_18770 [UYK76442.1]
  NG825_06780 [UYK78000.1]
  NG825_17740 (BcsA) [UYK76258.1]
  NG825_16015 [UYK75970.1]
GT2+GT2+GT4
  NG825_09500 [UYK78713.1]
GT4
  NG825_09975 [UYK78556.1]
  NG825_09980 [UYK78557.1]
  NG825_08425 [UYK78280.1]
  NG825_16275 [UYK76010.1]
  NG825_04715 [UYK77646.1]
  NG825_05575 [UYK77797.1]
GT4+GT2
  NG825_18110 [UYK76320.1]
GT5
  NG825_03870 (GlgA) [UYK77500.1]
GT9
  NG825_16110 [UYK75987.1]
GT19
  NG825_07435 (LpxB) [UYK78110.1]
GT20
  NG825_05990 (OtsA) [UYK77868.1]
GT26
  NG825_08450 [UYK78285.1]
GT30
  NG825_04730 (WaaA) [UYK77649.1]
GT41
  NG825_16825 [UYK76104.1]
GT51
  NG825_06775 (MtgA) [UYK78680.1]
  NG825_15790 (PbpC) [UYK75929.1]
  NG825_05170 [UYK77723.1]
  NG825_06390 (MrcB) [UYK77936.1]
GT70
  NG825_08440 (fragment) [UYK78283.1]
GT94
  NG825_08430 [UYK78281.1]
GT119
  NG825_04120 (RodA) [UYK77544.1]
  NG825_17535 (FtsW) [UYK76228.1]
GT121
  NG825_03490 [UYK77435.1]
  NG825_04720 [UYK77647.1]
GTnc
  NG825_17810 [UYK76270.1]
  NG825_03485 [UYK77434.1]
PL1
  NG825_17950 [UYK76291.1]
PL4
  NG825_04545 [UYK77615.1]
CE8
  NG825_13010 [UYK75450.1]
CE9
  NG825_04345 (NagA) [UYK77583.1]
  NG825_03225 [UYK77388.1]
CE11
  NG825_17500 (LpxC) [UYK76223.1]
CE20
  NG825_11675 [UYK75227.1]
  NG825_02675 [UYK77292.1]
CBM13+CBM13+CBM13
  NG825_13435 [UYK75522.1]
CBM32
  NG825_20735 [UYK76789.1]
CBM48+GH13
  NG825_03865 [UYK77499.1]
  NG825_03840 (GlgX) [UYK77495.1]
  NG825_03570 (GlgB) [UYK77448.1]
  NG825_03860 (TreZ) [UYK77498.1]
CBM50
  NG825_03460 [UYK77430.1]
  NG825_03215 [UYK77386.1]
CBM63
  NG825_04315 [UYK77578.1]